# Nucleotide metabolism > purines > salvage pathway > hypoxanthine/guanine phosphoribosyltransferase

Organism: Setaria italica
Source: MapMan bin assignment (PLAZA 5.0)

Genes assigned to this bin (1):
- Seita.3G107700

Identifier: 6.1.3.2
Parent bin: Nucleotide metabolism > purines > salvage pathway
